Organism: Eragrostis curvula
Source: MapMan bin assignment (PLAZA 5.0)

Genes assigned to this bin (2):
- EJB05_50821
- EJB05_37730

MapMan bin: Protein homeostasis > protein quality control > smallHsp holdase chaperone activities > class-ER protein
Identifier: 19.1.8.12
Parent bin: Protein homeostasis > protein quality control > smallHsp holdase chaperone activities
